# Other glycan degradation - Dipodomys merriami (Merriam's kangaroo rat)
KEGG pathway dmer00511
Organism: Dipodomys merriami (Merriam's kangaroo rat) (Eukaryotes > Animals > Mammals > Rodents)
Projected from a reference pathway through KEGG orthologs, so not all of it need apply to this organism.
Only part of this genome's gene assignments is listed here.
Class: Metabolism > Glycan biosynthesis and metabolism

Genes
Neu1 (138828224): sialidase-1 [K01186; EC 3.2.1.18]
Man2c1 (138841896): alpha-mannosidase [K01191; EC 3.2.1.24]
Manba (138826949): beta-mannosidase [K01192; EC 3.2.1.25]
Fuca2 (138818956): alpha-L-fucosidase [K01206; EC 3.2.1.51]
Fuca1 (138838303): alpha-L-fucosidase [K01206; EC 3.2.1.51]
Engase (138807273): mannosyl-glycoprotein endo-beta-N-acetylglucosaminidase [K01227; EC 3.2.1.96]
Aga (138823273): N4-(beta-N-acetylglucosaminyl)-L-asparaginase [K01444; EC 3.5.1.26]
Glb1 (138816620): beta-galactosidase [K12309; EC 3.2.1.23]
138813770: lysosomal alpha-mannosidase-like isoform X1 [K12311; EC 3.2.1.24]
Neu4 (138811648): sialidase-2/3/4 [K12357; EC 3.2.1.18]
Neu2 (138826287): sialidase-2/3/4 [K12357; EC 3.2.1.18]
Neu3 (138836398): sialidase-2/3/4 [K12357; EC 3.2.1.18]
Hexb (138833006): hexosaminidase [K12373; EC 3.2.1.52]
Hexa (138841937): hexosaminidase [K12373; EC 3.2.1.52]
Hexd (138833284): hexosaminidase [K14459; EC 3.2.1.52]
